Organism: Flexivirga oryzae. Proteins placed by automatic annotation (unreviewed entries).

Sub-pathway: 5-aminolevulinate from L-glutamyl-tRNA(Glu)
Step 1 of 2: glutamyl-tRNA reductase (EC 1.2.1.70). Genes: hemA (FHU39_002931, A0A839N9P6)
  (S)-4-amino-5-oxopentanoate + tRNA(Glu) + NADP(+) = L-glutamyl-tRNA(Glu) + NADPH + H(+) [RHEA:12344]
Step 2 of 2: glutamate-1-semialdehyde 2,1-aminomutase (EC 5.4.3.8). Genes: hemL (FHU39_002925, A0A839N6K7)
  (S)-4-amino-5-oxopentanoate = 5-aminolevulinate [RHEA:14265]

Sub-pathway: coproporphyrinogen-III from 5-aminolevulinate
Step 1 of 4: porphobilinogen synthase (EC 4.2.1.24). Genes: FHU39_002928 (A0A839N584)
  2 5-aminolevulinate = porphobilinogen + 2 H2O + H(+) [RHEA:24064]
Step 4 of 4: uroporphyrinogen decarboxylase (EC 4.1.1.37). Genes: hemE (FHU39_002199, A0A839NAH2)
  uroporphyrinogen III + 4 H(+) = coproporphyrinogen III + 4 CO2 [RHEA:19865]

Pathway: protoporphyrin-IX biosynthesis (porphyrin-containing compound metabolism) in Flexivirga oryzae.
